Organism: Rattus norvegicus (translated from human by orthology)

Regulation collected from pathway and interaction resources:
- Phosphorylation at Ser586 by Aurkb [PhosphoSite]

Target: Ddx3y
Identifier: C9WPN2